One subsystem of Pseudomonas_chlororaphis_subsp__chlororaphis_GP72_SEED_model (auz107/DS_Lab), a genome-scale metabolic model of Pseudomonas chlororaphis: 7 reactions and 5 genes.
The model file names no subsystems; reactions are grouped by the subsystem or pathway that their identifiers have in BiGG, VMH, KEGG or MetaCyc, so a group may be only a fragment of its pathway.

1. 5-methyltetrahydrofolate:NADP+ oxidoreductase, EC 1.7.99.5
   NADP + 5-Methyltetrahydrofolate <-> H+ + 5-10-Methylenetetrahydrofolate + NADPH  (cytosol_0)
   Genes: kb|g.24349.CDS.4088

2. 5-methyltetrahydrofolate:NAD+ oxidoreductase, EC 1.5.1.20
   5-Methyltetrahydrofolate + NAD <-> H+ + NADH + 5-10-Methylenetetrahydrofolate  (cytosol_0)
   Genes: kb|g.24349.CDS.4088

3. 5,10-methylenetetrahydrofolate:NADP+ oxidoreductase, EC 1.5.1.5
   NADP + 5-10-Methylenetetrahydrofolate <-> 5-10-Methenyltetrahydrofolate + NADPH  (cytosol_0)
   Genes: kb|g.24349.CDS.398 and kb|g.24349.CDS.398

4. 5,10-Methenyltetrahydrofolate 5-hydrolase(decyclizing), EC 3.5.4.9
   H2O + 5-10-Methenyltetrahydrofolate <-> 10-Formyltetrahydrofolate + H+  (cytosol_0)
   Genes: kb|g.24349.CDS.398 and kb|g.24349.CDS.398

5. 5-Formyltetrahydrofolate cyclo-ligase (ADP-forming), EC 6.3.3.2
   ATP + 5-Formyltetrahydrofolate -> 5-10-Methenyltetrahydrofolate + Phosphate + ADP  (cytosol_0)
   Genes: kb|g.24349.CDS.2289

6. 5,6,7,8-Tetrahydrofolate:NADP+ oxidoreductase, EC 1.5.1.3
   NADP + Tetrahydrofolate <-> H+ + Dihydrofolate + NADPH  (cytosol_0)
   Genes: kb|g.24349.CDS.4277 or kb|g.24349.CDS.854

7. Dihydrofolate:NADP+ oxidoreductase, EC 1.5.1.3
   NADP + Dihydrofolate <-> H+ + Folate + NADPH  (cytosol_0)
   Genes: kb|g.24349.CDS.4277 or kb|g.24349.CDS.854

Subsystem: One carbon pool by folate